A KEGG organism pathway
Organism: Actinoalloteichus sp. GBA129-24 (Prokaryotes > Bacteria > Actinomycetota > Actinoalloteichus)
Derived from the reference map by orthology, which does not show that the pathway is active here.

Genes:
UA75_13615: acyl-CoA synthetase (AMP-forming)/AMP-acid ligase II [K01897; EC 6.2.1.3]
UA75_17510: acyl-CoA synthetase (AMP-forming)/AMP-acid ligase II [K01897; EC 6.2.1.3]
UA75_25450: AMP-forming long-chain acyl-CoA synthetase [K01897; EC 6.2.1.3]
UA75_28655: AMP-forming long-chain acyl-CoA synthetase [K01897; EC 6.2.1.3]
UA75_04935: Zn-finger containing NTP pyrophosphohydrolase [K03426; EC 3.6.1.22]
UA75_10300: serine-pyruvate aminotransferase/archaeal aspartate aminotransferase [K00830; EC 2.6.1.44, 2.6.1.45, 2.6.1.51]
UA75_28105: isocitrate dehydrogenase (NADP) [K00031; EC 1.1.1.42]
UA75_27435: hydroxymethylglutaryl-CoA lyase [K01640; EC 4.1.3.4]
UA75_01105: catalase [K03781; EC 1.11.1.6]
UA75_13235: catalase [K03781; EC 1.11.1.6]
UA75_29585: Copper/zinc superoxide dismutase (SODC) [K04565; EC 1.15.1.1]
UA75_11450: superoxide dismutase [K04564; EC 1.15.1.1]
UA75_20960: superoxide dismutase [K04564; EC 1.15.1.1]

This pathway is Peroxisome - Actinoalloteichus sp. GBA129-24.
KEGG pathway acti04146
Class: Cellular Processes > Transport and catabolism
